Organism: Humulus lupulus
Source: HopCyc enzyme list, placed on PMN pathways by enzyme name (computationally predicted pathway/genome database)

Reactions in order:
1. L-glutamate + H+ => 4-aminobutanoate + CO2 (EC 4.1.1.15)
   enzyme: glutamate decarboxylase A, encoded by 000995F.G2, 001618F.G2, 000227F.G64, 000132F.G46, 000387F.G25, 002341F.G9, 002341F.G3, 001618F.G1, 000995F.G3, 000387F.G19, 004647F.G7, 010341F.G2, 000397F.G12
2. 4-aminobutanoate + 2-oxoglutarate => succinate semialdehyde + L-glutamate (EC 2.6.1.19)
   enzyme: 4-aminobutyrate aminotransferase, encoded by 000039F.G38, 000039F.G44
3. H+ + NADPH + succinate semialdehyde => NADP+ + 4-hydroxybutanoate (EC 1.1.1)
   enzyme: succinate semialdehyde reductase (NADPH), encoded by 000645F.G52, 000645F.G49, 006648F.G10, 006648F.G11
4. 4-aminobutanoate + pyruvate => succinate semialdehyde + L-alanine (EC 2.6.1.96)
   enzyme: gamma aminobutyrate transaminase, encoded by 000039F.G38
   follows step 1
5. succinate semialdehyde + H2O + NAD+ => succinate + NADH + 2 H+ (EC 1.2.1.24)
   enzyme: succinate semialdehyde dehydrogenase (NAD+), encoded by 007860F.G2, 000092F.G65
   follows step 2

Genes (21): 000995F.G2, 001618F.G2, 000227F.G64, 000132F.G46, 000387F.G25, 002341F.G9, 002341F.G3, 001618F.G1, 000995F.G3, 000387F.G19, 004647F.G7, 010341F.G2, 000397F.G12, 000039F.G38, 000039F.G44, 000645F.G52, 000645F.G49, 006648F.G10, 006648F.G11, 007860F.G2, 000092F.G65

This is the pathway L-glutamate degradation IV

Identifier: PWY-4321
Synonyms: GABA shunt; 4-aminobutyrate shunt; γ-aminobutyrate shunt
Pathway class: L-glutamate Degradation
Evidence in the reference record: computational

Summary (from the reference record of this pathway):
4-aminobutanoate (GABA) is the major inhibitory neurotransmitter in the mammalian brain. Recent findings suggest that GABA has a role as a signal molecule in plants as well [PMID 15003233]. In both animals and plants GABA is produced by the cytosolic enzyme glutamate decarboxylase. GABA is degraded to succinate by the enzymes γ-aminobutyrate transaminase and NAD-dependent succinate semialdehyde dehydrogenase. The transamination of (GABA) with 2-oxoglutarate to form succinate semialdehyde was first discovered in mammalian brain [PMID 13044808]. The action of these three enzymes combined defines a short pathway known as the GABA shunt, since it channels glutamate into the the TCA cycle I (prokaryotic) bypassing two steps of that cycle. This eukaryotic pathway starts at the cytosol, where GABA is formed from glutamate. GABA then enters the mytochondrion, where the other two enzymes operate [PMID 15003233]. An alternative route of converting succinic semialdehyde is via the cytosolic enzyme γ-hydroxybutyrate dehydrogenase. The role of the alternative product 4-hydroxybutyrate in plants is unclear. While mammals only have 2-oxoglutarate-dependent GABA-transaminase (see GABA shunt), both 2-oxoglutarate-dependent and pyruvate-dependent GABA-transaminase activities have been detected in crude plant extracts. The physiological roles and significance of this pathway include: 1) Assimilates carbons from glutamate to succinate which then enters the TCA cycle and thus functions as part of the mechanism plants use to maintain the carbon-nitrogen balance; 2) Protects plants from oxidative stress by providing the mitochondrial respiratory chain with NADH and succinate, generated in the succinic semialdehyde dehydrogenase reaction; 3) Glutamate decarboxylase (GAD) is activated by acidic pH, and that the reaction catalyzed by GAD removes protons suggesting the pathway may also regulate the cytosolic pH balance; 4) The intermediate metabolite γ-aminobutyrate (GABA) is speculated to function as a nitrogen storage form, a deterrent of plant pathogen, an osmo-regulator, and a plant signal molecule involved in pollen tube growth. For a comprehensive review see [PMID 15003233].
